Folate biosynthesis - Thauera aromatica
KEGG pathway tak00790
Organism: Thauera aromatica (Prokaryotes > Bacteria > Betaproteobacteria > Thauera)
Projected from a reference pathway through KEGG orthologs, so not all of it need apply to this organism.
Only part of this genome's gene assignments is listed here.
Class: Metabolism > Metabolism of cofactors and vitamins

PreQ1 biosynthesis, GTP => 7-Aminomethyl-7-deazaguanine (module M00988, complete in this genome):
1) GTP => Formamidopyrimidine nucleoside triphosphate. GTP + H2O <=> Formamidopyrimidine nucleoside triphosphate (R00428, EC 3.5.4.16). Catalysed by GTP cyclohydrolase IA: Tharo_1336; GTP cyclohydrolase IB: Tharo_1652.
2) Formamidopyrimidine nucleoside triphosphate => 2,5-Diaminopyrimidine nucleoside triphosphate. Formamidopyrimidine nucleoside triphosphate + H2O <=> 2,5-Diaminopyrimidine nucleoside triphosphate + Formate (R05046, EC 3.5.4.16). Catalysed by GTP cyclohydrolase IA: Tharo_1336; GTP cyclohydrolase IB: Tharo_1652.
3) 2,5-Diaminopyrimidine nucleoside triphosphate <=> 2,5-Diamino-6-(5'-triphosphoryl-3',4'-trihydroxy-2'-oxopentyl)-amino-4-oxopyrimidine (R05048, EC 3.5.4.16). Catalysed by GTP cyclohydrolase IA: Tharo_1336; GTP cyclohydrolase IB: Tharo_1652.
4) 2,5-Diamino-6-(5'-triphosphoryl-3',4'-trihydroxy-2'-oxopentyl)-amino-4-oxopyrimidine => 7,8-Dihydroneopterin 3'-triphosphate. 7,8-Dihydroneopterin 3'-triphosphate + H2O <=> 2,5-Diamino-6-(5'-triphosphoryl-3',4'-trihydroxy-2'-oxopentyl)-amino-4-oxopyrimidine (R04639, EC 3.5.4.16). Catalysed by GTP cyclohydrolase IA: Tharo_1336; GTP cyclohydrolase IB: Tharo_1652.
5) 7,8-Dihydroneopterin 3'-triphosphate => 6-Carboxy-5,6,7,8-tetrahydropterin. Reaction R09959.
6) 6-Carboxy-5,6,7,8-tetrahydropterin => 7-Carboxy-7-carbaguanine. Reaction R10002.
7) 7-Carboxy-7-carbaguanine => 7-Cyano-7-carbaguanine. Reaction R09978.
8) 7-Cyano-7-carbaguanine => 7-Aminomethyl-7-carbaguanine. Reaction R07605.

Tetrahydrofolate biosynthesis, GTP => THF (module M00126, partly present):
1) GTP => Formamidopyrimidine nucleoside triphosphate. Reaction R00428 (Tharo_1336, Tharo_1652), as in step 1 of module M00988.
2) Formamidopyrimidine nucleoside triphosphate => 2,5-Diaminopyrimidine nucleoside triphosphate. Reaction R05046 (Tharo_1336, Tharo_1652), as in step 2 of module M00988.
3) 2,5-Diaminopyrimidine nucleoside triphosphate => 2,5-Diamino-6-(5'-triphosphoryl-3',4'-trihydroxy-2'-oxopentyl)-amino-4-oxopyrimidine. Reaction R05048 (Tharo_1336, Tharo_1652), as in step 3 of module M00988.
4) 2,5-Diamino-6-(5'-triphosphoryl-3',4'-trihydroxy-2'-oxopentyl)-amino-4-oxopyrimidine => 7,8-Dihydroneopterin 3'-triphosphate. Reaction R04639 (Tharo_1336, Tharo_1652), as in step 4 of module M00988.
5) 7,8-Dihydroneopterin 3'-triphosphate => Dihydroneopterin phosphate. Reaction R04638.
6) Dihydroneopterin phosphate => 7,8-Dihydroneopterin. Reaction R04621.
* Alternative to steps 5-6: 7,8-Dihydroneopterin 3'-triphosphate => 7,8-Dihydroneopterin. 7,8-Dihydroneopterin 3'-triphosphate + 3 H2O <=> 7,8-Dihydroneopterin + 3 Orthophosphate (R04620, EC 3.1.3.1). Catalysed by alkaline phosphatase D: Tharo_1092.
7) 7,8-Dihydroneopterin => 6-(Hydroxymethyl)-7,8-dihydropterin. 7,8-Dihydroneopterin <=> Glycolaldehyde + 6-(Hydroxymethyl)-7,8-dihydropterin (R03504, EC 4.1.2.25). Catalysed by 7,8-dihydroneopterin aldolase/epimerase/oxygenase: Tharo_2480.
8) 6-(Hydroxymethyl)-7,8-dihydropterin => 6-Hydroxymethyl-7,8-dihydropterin diphosphate. Reaction R03503.
9) From the product of step 7: 6-(Hydroxymethyl)-7,8-dihydropterin => Dihydropteroate. Reaction R03066.
10) From the product of step 8: 6-Hydroxymethyl-7,8-dihydropterin diphosphate => Dihydropteroate. Reaction R03067.
11) Dihydropteroate => Dihydrofolate. ATP + Dihydropteroate + L-Glutamate <=> ADP + Orthophosphate + Dihydrofolate (R02237, EC 6.3.2.12, 6.3.2.17). Catalysed by dihydrofolate synthase / folylpolyglutamate synthase: Tharo_1192.
12) Dihydrofolate <=> Tetrahydrofolate. Reaction R00936 or R00939.

Further reactions:
* (8S)-3',8-Cyclo-7,8-dihydroguanosine 5'-triphosphate => Precursor Z. (8S)-3',8-Cyclo-7,8-dihydroguanosine 5'-triphosphate + H2O <=> Precursor Z + Diphosphate (R11372, EC 4.6.1.17). Catalysed by cyclic pyranopterin monophosphate synthase: Tharo_2523.
* 7,8-Dihydroneopterin => 7,8-Dihydroxanthopterin. 7,8-Dihydroneopterin + Oxygen <=> 7,8-Dihydroxanthopterin + Formate + Glycolaldehyde (R11037, EC 1.13.11.81). Catalysed by 7,8-dihydroneopterin aldolase/epimerase/oxygenase: Tharo_2480.
* 7,8-Dihydroneopterin <=> 7,8-Dihydromonapterin (R11073, EC 5.1.99.8). Catalysed by 7,8-dihydroneopterin aldolase/epimerase/oxygenase: Tharo_2480.
* Tetrahydrofolate <=> THF-L-glutamate. ATP + Tetrahydrofolate + L-Glutamate <=> ADP + Orthophosphate + THF-L-glutamate (R00942, EC 6.3.2.17). Catalysed by dihydrofolate synthase / folylpolyglutamate synthase: Tharo_1192.
* 4a-Hydroxytetrahydrobiopterin => Dihydrobiopterin. 4a-Hydroxytetrahydrobiopterin <=> Dihydrobiopterin + H2O (R04734, EC 4.2.1.96). Catalysed by 4a-hydroxytetrahydrobiopterin dehydratase: Tharo_2264.
* THF-polyglutamate <=> THF-polyglutamate. ATP + THF-polyglutamate(n) + L-Glutamate <=> ADP + Orthophosphate + THF-polyglutamate(n+1) (R04241, EC 6.3.2.17). Catalysed by dihydrofolate synthase / folylpolyglutamate synthase: Tharo_1192.

Modules complete in this genome:
* PreQ1 biosynthesis, GTP => 7-Aminomethyl-7-deazaguanine (M00988)
